Pathway: SNARE interactions in vesicular transport - Phyllostomus hastatus (greater spear-nosed bat)
KEGG pathway phas04130
Organism: Phyllostomus hastatus (greater spear-nosed bat) (Eukaryotes > Animals > Mammals > Chiroptera)
Projected from a reference pathway through KEGG orthologs, so not all of it need apply to this organism.
Class: Genetic Information Processing > Folding, sorting and degradation

Interactions and regulation (reference wiring, genes placed by orthology)
Key: -> activation, -| inhibition, => induced expression, =| repressed expression, --- binding, -+- dissociation, ..> indirect effect, -/- lost interaction, ... state change.
VAMP1/VAMP2/VAMP3 -> the complex of SNAP23 + STX1A group (STX1A, STX2, STX1B, STX3, STX4)
VAMP4 -> the complex of SNAP23 + STX1A group
VAMP4 -> the complex of STX16 + STX6 + VTI1B/VTI1A
YKT6 -> the complex of VTI1B/VTI1A + STX8 + STX7
BET1 -> the complex of SEC22B + GOSR2 + STX5
SEC22B -> the complex of BNIP1 + USE1 + STX18

Genes
STX1A (123806364): syntaxin-1A [K04560]
STX2 (123822250): syntaxin-2 isoform X1 [K08486]
STX1B (123825536): syntaxin-1B [K08486]
STX3 (123829340): syntaxin-3 isoform X1 [K08486]
STX11 (123821632): syntaxin-11 [K08487]
STX19 (123827288): syntaxin-19 [K08487]
STX7 (123821777): syntaxin-7 [K08488]
STX16 (123814733): syntaxin-16 isoform X1 [K08489]
STX5 (123829483): syntaxin-5 [K08490]
STX17 (123819727): syntaxin-17 [K08491]
STX18 (123815797): syntaxin-18 isoform X1 [K08492]
VTI1B (123808209): vesicle transport through interaction with t-SNAREs homolog 1B [K08493]
VTI1A (123828725): vesicle transport through interaction with t-SNAREs homolog 1A isoform X1 [K08493]
GOSR1 (123817402): Golgi SNAP receptor complex member 1 isoform X1 [K08495]
GOSR2 (123817101): Golgi SNAP receptor complex member 2 isoform X1 [K08496]
BNIP1 (123810278): vesicle transport protein SEC20 [K08497]
STX6 (123818347): syntaxin-6 [K08498]
STX8 (123809212): syntaxin-8 isoform X1 [K08501]
BET1 (123811652): BET1 homolog [K08504]
USE1 (123828608): vesicle transport protein USE1 [K08507]
SNAP23 (123808011): synaptosomal-associated protein 23 isoform X1 [K08508]
SNAP29 (123806626): synaptosomal-associated protein 29 [K08509]
VAMP1 (123810632): vesicle-associated membrane protein 1 isoform X1 [K08510]
VAMP8 (123811911): vesicle-associated membrane protein 8 [K08512]
VAMP4 (123818459): vesicle-associated membrane protein 4 isoform X1 [K08513]
VAMP5 (123811910): vesicle-associated membrane protein 5 [K08514]
VAMP7 (123804951): vesicle-associated membrane protein 7 [K08515]
123806920: vesicle-associated membrane protein 714-like [K08515]
YKT6 (123811918): synaptobrevin homolog YKT6 [K08516]
SEC22B (123804363): vesicle-trafficking protein SEC22b [K08517]
STX4 (123825692): syntaxin-4 [K13502]
VAMP2 (123809429): vesicle-associated membrane protein 2 isoform X1 [K13504]
VAMP3 (123832044): vesicle-associated membrane protein 3 [K13505]
